Pathway: Fluorobenzoate degradation - Streptomyces ferrugineus
KEGG pathway sfeu00364
Organism: Streptomyces ferrugineus (Prokaryotes > Bacteria > Actinomycetota > Streptomyces)
Projected from a reference pathway through KEGG orthologs, so not all of it need apply to this organism.
Only part of this genome's gene assignments is listed here.
Class: Metabolism > Xenobiotics biodegradation and metabolism

## Reactions
- 2-Bromomaleylacetate => 2-Maleylacetate. 2-Bromomaleylacetate + NADH + H+ <=> 2-Maleylacetate + NAD+ + Bromide (R07781, EC 1.3.1.32). Catalysed by maleylacetate reductase: IM697_19740.
